Organism: Tenacibaculum gallaicum. Proteins placed by automatic annotation (unreviewed entries).

Sub-pathway: spermidine from putrescine
Step 1 of 1: spermidine synthase (EC 2.5.1.16). Genes: speE (C7448_101175, A0A3E0IBU3)
  S-adenosyl 3-(methylsulfanyl)propylamine + putrescine = S-methyl-5'-thioadenosine + spermidine + H(+) [RHEA:12721]

Pathway: spermidine biosynthesis (amine and polyamine biosynthesis) in Tenacibaculum gallaicum.
